Organism: Mycobacterium simiae. Proteins placed by automatic annotation (unreviewed entries).

Other members. Genes: lspA (B5M45_20405, A0A1X0XYI2), lspA (F0Q45_08910, A0A5B1BS24)

Pathway: lipoprotein biosynthesis (signal peptide cleavage) (protein modification) in Mycobacterium simiae.
